LPS core biosynthesis in Mucilaginibacter xinganensis

Class: Bacterial outer membrane biogenesis. Proteins placed by automatic annotation (unreviewed entries).

Member: lipid IVA 3-deoxy-D-manno-octulosonic acid transferase (EC 2.4.99.12). Genes: MuYL_0233 (A0A223NQR3)
  lipid IVA (E. coli) + CMP-3-deoxy-beta-D-manno-octulosonate = alpha-Kdo-(2->6)-lipid IVA (E. coli) + CMP + H(+) [RHEA:28066]
